Organism: Methylobacterium terricola. Proteins placed by automatic annotation (unreviewed entries).

Sub-pathway: 2,5-dioxopentanoate from D-glucarate
Step 2 of 2: 5-dehydro-4-deoxyglucarate dehydratase (EC 4.2.1.41). Genes: kdgD (FF100_35055, A0A5C4L803)
  5-dehydro-4-deoxy-D-glucarate + H(+) = 2,5-dioxopentanoate + CO2 + H2O [RHEA:24608]

Pathway: D-glucarate degradation (carbohydrate acid metabolism) in Methylobacterium terricola.
